UMP biosynthesis via de novo pathway in Promicromonospora sukumoe

Class: Pyrimidine metabolism. Proteins placed by automatic annotation (unreviewed entries).

Sub-pathway: (S)-dihydroorotate from bicarbonate
Step 1 of 3: carbamoyl-phosphate synthase (glutamine-hydrolyzing) (EC 6.3.5.5); glutaminase (EC 3.5.1.2). Genes: carA (FHX71_001916, A0A7W3PDY2)
  hydrogencarbonate + L-glutamine + 2 ATP + H2O = carbamoyl phosphate + L-glutamate + 2 ADP + phosphate + 2 H(+) [RHEA:18633]
  L-glutamine + H2O = L-glutamate + NH4(+) [RHEA:15889]
Step 1 of 3: carbamoyl-phosphate synthase (glutamine-hydrolyzing) (EC 6.3.5.5); carbamoyl-phosphate synthase (ammonia) (EC 6.3.4.16). Genes: carB (FHX71_001917, A0A7W3PDI6)
  hydrogencarbonate + L-glutamine + 2 ATP + H2O = carbamoyl phosphate + L-glutamate + 2 ADP + phosphate + 2 H(+) [RHEA:18633]
  hydrogencarbonate + NH4(+) + 2 ATP = carbamoyl phosphate + 2 ADP + phosphate + 2 H(+) [RHEA:18029]
Step 2 of 3: aspartate carbamoyltransferase (EC 2.1.3.2). Genes: pyrB (FHX71_001913, A0A7W3PDQ8)
  carbamoyl phosphate + L-aspartate = N-carbamoyl-L-aspartate + phosphate + H(+) [RHEA:20013]
Step 3 of 3: dihydroorotase (EC 3.5.2.3). Genes: pyrC (FHX71_001914, A0A7W3PDW2)
  (S)-dihydroorotate + H2O = N-carbamoyl-L-aspartate + H(+) [RHEA:24296]

Sub-pathway: orotate from (S)-dihydroorotate (quinone route)
Step 1 of 1: dihydroorotate dehydrogenase (quinone) (EC 1.3.5.2). Genes: pyrD (FHX71_003054, A0A7W3PF04)
  (S)-dihydroorotate + a quinone = orotate + a quinol [RHEA:30187]

Sub-pathway: UMP from orotate
Step 1 of 2: orotate phosphoribosyltransferase (EC 2.4.2.10). Genes: pyrE (FHX71_000320, A0A7W3J517), pyrE (FHX71_005032, A0A7W3JDU7)
  orotidine 5'-phosphate + diphosphate = orotate + 5-phospho-alpha-D-ribose 1-diphosphate [RHEA:10380]
Step 2 of 2: orotidine-5'-phosphate decarboxylase (EC 4.1.1.23). Genes: pyrF (FHX71_001918, A0A7W3J825)
  orotidine 5'-phosphate + H(+) = UMP + CO2 [RHEA:11596]
